Menaquinone biosynthesis in Pseudomonas vancouverensis

Class: Quinol/quinone metabolism. Proteins placed by automatic annotation (unreviewed entries).

Sub-pathway: menaquinol from 1,4-dihydroxy-2-naphthoate
Step 2 of 2: demethylmenaquinone methyltransferase (EC 2.1.1.163); 2-methoxy-6-polyprenyl-1,4-benzoquinol methylase (EC 2.1.1.201). Genes: ubiE (EIY72_24020, A0A1H2PBL0)
  a 2-demethylmenaquinol + S-adenosyl-L-methionine = a menaquinol + S-adenosyl-L-homocysteine + H(+) [RHEA:42640]
  a 2-methoxy-6-(all-trans-polyprenyl)benzene-1,4-diol + S-adenosyl-L-methionine = a 5-methoxy-2-methyl-3-(all-trans-polyprenyl)benzene-1,4-diol + S-adenosyl-L-homocysteine + H(+) [RHEA:28286]
